One subsystem of Gut microbiome atlas model msp_0393, a genome-scale metabolic model of unclassified Ruminococcaceae (metagenomic species pangenome msp_0393): 3 reactions.
The model file names no subsystems; reactions are grouped by the subsystem or pathway that their identifiers have in BiGG, VMH, KEGG or MetaCyc, so a group may be only a fragment of its pathway.

reaction | equation | compartment | EC | gene rule | PMID
CTP:choline-phosphate cytidylyltransferase | CTP + H+ + 2-Trimethylaminoethylphosphonate ⇌ PPi + CMP-2-trimethylaminoethylphosphonate | cytosol | 2.7.7.15 | - | -
(2-Aminoethyl)phosphonate:pyruvate aminotransferase | Pyruvate + Ciliatine ⇌ L-Alanine + Phosphonoacetaldehyde | cytosol | 2.6.1.37 | - | -
acetyl-CoA:demethylphosphinothricin N-acetyltransferase | Acetyl-CoA + Demethylphosphinothricin ⇌ CoA + N-Adpt | cytosol | 2.3.1.-, 2.3.1.183 | - | -

Subsystem: Phosphonate and phosphinate metabolism